EMBL GEMs Roseovarius nubinhibens ISM: Alanine and Aspartate Metabolism
Organism: Roseovarius nubinhibens ISM
5 reactions and 10 genes.
The model file names no subsystems; reactions are grouped by the subsystem or pathway that their identifiers have in BiGG, VMH, KEGG or MetaCyc, so a group may be only a fragment of its pathway.

- L-Alanine ⇌ D-Alanine in the cytosol. Alanine racemase (EC 5.1.1.1), encoded by WP_009812829.1 or WP_009815170.1.
- L-Asparagine + H2O → L-Aspartate + Ammonium in the periplasm. L-asparaginase (EC 3.5.1.38), no gene assigned.
- L-Aspartate → Fumarate + Ammonium in the cytosol. L-aspartase (EC 4.3.1.1), encoded by WP_040617829.1.
- 2-Oxoglutarate + L-Aspartate ⇌ L-Glutamate + Oxaloacetate in the cytosol. Aspartate transaminase (EC 2.6.1.1), encoded by WP_009812349.1 or WP_009812951.1 or WP_009813774.1 or WP_009814636.1 or WP_009814972.1 or WP_040618126.1.
- L-Alanine + Oxaloacetate ⇌ L-Aspartate + Pyruvate in the cytosol. E L-alanine-alpha-keto acid aminotransferase (EC 2.6.1.12), encoded by WP_009813987.1.

Genes: WP_009812829.1, WP_009815170.1, WP_040617829.1, WP_009812349.1, WP_009812951.1, WP_009813774.1, WP_009814636.1, WP_009814972.1, WP_040618126.1, WP_009813987.1